Urea degradation in Laccaria amethystina LaAM-08-1

Class: Nitrogen metabolism. Proteins placed by automatic annotation (unreviewed entries).

Sub-pathway: CO(2) and NH(3) from urea (urease route)
Step 1 of 1: urease (EC 3.5.1.5). Genes: K443DRAFT_682289 (A0A0C9X5J0)
  urea + 2 H2O + H(+) = hydrogencarbonate + 2 NH4(+) [RHEA:20557]
